D-Arginine and D-ornithine metabolism in Dialister sp. UBA1703 (metagenomic species pangenome msp_1153)
Subsystem of Gut microbiome atlas model msp_1153, a genome-scale metabolic model of Dialister sp. UBA1703 (metagenomic species pangenome msp_1153). It holds 3 reactions.
The model file names no subsystems; reactions are grouped by the subsystem or pathway that their identifiers have in BiGG, VMH, KEGG or MetaCyc, so a group may be only a fragment of its pathway.

1. D-threo-2,4-diaminopentanoate:NADP+ oxidoreductase(phosphorylating), EC 1.2.1.12, 1.4.1.12
   H2O + NADP + 2,4-Diaminopentanoate <=> NADPH + NH3 + H+ + 2-Amino-4-oxopentanoate  (cytosol)

2. D-Ornithine:2-oxoglutarate aminotransferase, EC 2.6.1.21
   D-Ornithine + 2-Oxo acid <=> H+ + 2-Oxo-5-aminovalerate + D-Amino acid  (cytosol)

3. D-Arginine:2-oxoglutarate aminotransferase, EC 2.6.1.21
   D-Arginine + 2-Oxo acid <=> H+ + 2-Oxo-5-guanidinopentanoate + D-Amino acid  (cytosol)